Protoheme biosynthesis in Cyanidioschyzon merolae strain 10D

Class: Porphyrin-containing compound metabolism. Proteins placed by automatic annotation (unreviewed entries).

Other members. Genes: CYME_CMS035C (M1VBI3)
